Organism: Digitaria exilis
Source: MapMan bin assignment (PLAZA 5.0)

Component psRPL1 (1):
Dexi3B01G0025950

Component psRPL12 (1):
Dexi3A01G0016130

Component psRPL13 (3):
Dexi5A01G0026970, Dexi5B01G0026030, Dexi5B01G0027190

Component psRPL17 (2):
Dexi9A01G0003800, Dexi9B01G0003550

Component psRPL18 (1):
Dexi9A01G0002530

Component psRPL21 (1):
Dexi1A01G0011340

Component psRPL24 (2):
Dexi4B01G0020620, Dexi4A01G0021240

Component psRPL27 (2):
Dexi5B01G0037140, Dexi5A01G0037200

Component psRPL28 (2):
Dexi9B01G0022080, Dexi9A01G0022610

Component psRPL29 (4):
DexiUA01G0021880, DexiUA01G0007410, Dexi1A01G0028790, Dexi1B01G0026670

Component psRPL31 (1):
Dexi5B01G0021280

Component psRPL3 (2):
Dexi1B01G0003490 Dexi1A01G0003450

Component psRPL35 (2):
Dexi4B01G0018500, Dexi4A01G0018950

Component psPSRP5 (2):
Dexi5B01G0013450, Dexi5A01G0013200

Component psRPL5 (2):
Dexi9A01G0048610, Dexi9B01G0048040

Component psRPL6 (2):
Dexi9A01G0035460, Dexi9B01G0034130

Component psRPL10 or mtRPL10 (3):
Dexi3B01G0009680, Dexi3A01G0009580, Dexi9A01G0039100

Component psRPL11 (2):
Dexi9A01G0048750, Dexi9B01G0048160

MapMan bin: Protein biosynthesis > organelle machinery > plastidial ribosome > large ribosomal subunit proteome
Identifier: 17.7.2.1
Parent bin: Protein biosynthesis > organelle machinery > plastidial ribosome
Child terms with annotated genes: Protein biosynthesis > organelle machinery > plastidial ribosome > large ribosomal subunit proteome > component psRPL1 (1); Protein biosynthesis > organelle machinery > plastidial ribosome > large ribosomal subunit proteome > component psRPL12 (1); Protein biosynthesis > organelle machinery > plastidial ribosome > large ribosomal subunit proteome > component psRPL13 (3); Protein biosynthesis > organelle machinery > plastidial ribosome > large ribosomal subunit proteome > component psRPL17 (2); Protein biosynthesis > organelle machinery > plastidial ribosome > large ribosomal subunit proteome > component psRPL18 (1); Protein biosynthesis > organelle machinery > plastidial ribosome > large ribosomal subunit proteome > component psRPL21 (1); Protein biosynthesis > organelle machinery > plastidial ribosome > large ribosomal subunit proteome > component psRPL24 (2); Protein biosynthesis > organelle machinery > plastidial ribosome > large ribosomal subunit proteome > component psRPL27 (2); Protein biosynthesis > organelle machinery > plastidial ribosome > large ribosomal subunit proteome > component psRPL28 (2); Protein biosynthesis > organelle machinery > plastidial ribosome > large ribosomal subunit proteome > component psRPL29 (4); Protein biosynthesis > organelle machinery > plastidial ribosome > large ribosomal subunit proteome > component psRPL31 (1); Protein biosynthesis > organelle machinery > plastidial ribosome > large ribosomal subunit proteome > component psRPL3 (2); Protein biosynthesis > organelle machinery > plastidial ribosome > large ribosomal subunit proteome > component psRPL35 (2); Protein biosynthesis > organelle machinery > plastidial ribosome > large ribosomal subunit proteome > component psPSRP5 (2); Protein biosynthesis > organelle machinery > plastidial ribosome > large ribosomal subunit proteome > component psRPL5 (2); Protein biosynthesis > organelle machinery > plastidial ribosome > large ribosomal subunit proteome > component psRPL6 (2); Protein biosynthesis > organelle machinery > plastidial ribosome > large ribosomal subunit proteome > component psRPL10 or mtRPL10 (3); Protein biosynthesis > organelle machinery > plastidial ribosome > large ribosomal subunit proteome > component psRPL11 (2)
